# RNA biosynthesis > transcriptional regulation > AHL transcription factor superfamily > clade-A transcription factor (AHL)

Organism: Anthoceros agrestis
Source: MapMan bin assignment (PLAZA 5.0)

Genes assigned to this bin (1):
- AagrBONN_evm.TU.Sc2ySwM_344.3597

Identifier: 15.5.8.1
Parent bin: RNA biosynthesis > transcriptional regulation > AHL transcription factor superfamily
